# Aminobenzoate degradation - Streptomyces koyangensis
KEGG pathway sky00627
Organism: Streptomyces koyangensis (Prokaryotes > Bacteria > Actinomycetota > Streptomyces)
Projected from a reference pathway through KEGG orthologs, so not all of it need apply to this organism.
Class: Metabolism > Xenobiotics biodegradation and metabolism

Reactions
  Benzoyl phosphate => Benzoate. Benzoyl phosphate + H2O <=> Benzoate + Orthophosphate (R01421, EC 3.6.1.7). Catalysed by acylphosphatase: D0C37_07730.
  Phenol => 4-Hydroxybenzoate. 4-Hydroxybenzoate <=> Phenol + CO2 (R01238, EC 4.1.1.61). Catalysed by flavin prenyltransferase: D0C37_19470.
  Crotonoyl-CoA => (S)-3-Hydroxybutanoyl-CoA. (S)-3-Hydroxybutanoyl-CoA <=> Crotonoyl-CoA + H2O (R03026, EC 4.2.1.17). Catalysed by enoyl-CoA hydratase: D0C37_08455.
  Benzonitrile => Benzoate. Benzonitrile + 2 H2O <=> Benzoate + Ammonia (R05591, EC 3.5.5.1). Catalysed by nitrilase: D0C37_08405.
  Benzamide => Benzoate. Benzamide + H2O <=> Benzoate + Ammonia (R05590, EC 3.5.1.4). Catalysed by amidase: D0C37_29495.
  2-Pyrone-4,6-dicarboxylate => (1E)-4-Oxobut-1-ene-1,2,4-tricarboxylate. 2-Pyrone-4,6-dicarboxylate + H2O <=> (1E)-4-Oxobut-1-ene-1,2,4-tricarboxylate (R04277, EC 3.1.1.57). Catalysed by 2-pyrone-4,6-dicarboxylate lactonase: D0C37_14365.

Compounds on the reference map, across all species
Catechol; Anthranilate; Phenol; 4-Hydroxybenzoate; Benzoate; 2,3-Dihydroxybenzoate; 3,4-Dihydroxybenzoate; Benzaldehyde; Aniline; p-Benzoquinone; Benzoyl-CoA; Hydroquinone; 4-Aminobenzoate; 3-Hydroxyanthranilate; 4-Hydroxybenzaldehyde; 4-Hydroxy-3-methoxy-benzaldehyde; 4-Nitrophenol; Crotonoyl-CoA; 1,2,3-Trihydroxybenzene; (S)-3-Hydroxybutanoyl-CoA; Gallate; o-Methoxyphenol; (R)-Mandelate; (S)-Mandelate; 2-Aminophenol; alpha-Oxo-benzeneacetic acid; Phloroglucinol; 2-Maleylacetate; 4-Nitrocatechol; Anthraniloyl-CoA; 4-Hydroxyaniline; Hydroxylaminobenzene; Phenolic phosphate; Benzene-1,2,4-triol; 4-Hydroxybenzoyl-CoA; (S)-4-Hydroxymandelate; 4-Nitrophenyl phosphate; 4-Hydroxyphenylglyoxylate; 2-Pyrone-4,6-dicarboxylate; 2-Aminomuconate semialdehyde; (1E)-4-Oxobut-1-ene-1,2,4-tricarboxylate; 4-Carboxy-2-hydroxymuconate semialdehyde; 2-Amino-5-oxocyclohex-1-enecarbonyl-CoA; 3-O-Methylgallate; Benzoyl phosphate; Vanillyl alcohol; 4-Aminobenzenesulfonate; Terephthalate; Parathion; Aminoparathion; Paraoxon; Diethylthiophosphoric acid; Diethylphosphoric acid; Vanillate; 4-Carboxy-4'-sulfoazobenzene; 4-Sulfocatechol; 3-Sulfomuconate; 4-Sulfolactone; Dihydrophloroglucinol; Nitrobenzene; Nitrosobenzene; 2-Hydroxy-1,4-benzoquinone; (R)-Mandelamide; 1,4-Cyclohexanedione; Benzonitrile; Benzamide; Syringic acid; 3-Nitrophenol; 3-Hydroxyaminophenol; Aminohydroquinone; Phenylboronic acid; o-Nitrobenzoate; o-Hydroxylaminobenzoate; Cyclopropanecarboxylate; Cyclopropanecarboxyl-CoA; 3-Hydroxy-5-oxohexanoate; 3-Hydroxy-5-oxohexanoyl-CoA; Thiobenzamide; Thiobenzamide S-oxide; Thiobenzamide S,S-dioxide; 5-Carboxyvanillic acid; 4-Carboxy-2-hydroxy-6-methoxy-6-oxohexa-2,4-dienoate; 5,5'-Dehydrodivanillate; 2,2',3-Trihydroxy-3'-methoxy-5,5'-dicarboxybiphenyl; 4-[2-(5-Carboxy-2-hydroxy-3-methoxyphenyl)-2-oxoethylidene]-2-hydroxy-2-pentenedioate; 4-Aminocatechol; 4-Nitrobenzoate; 4-Hydroxylaminobenzoate

Related pathways
  Benzoate degradation; Tryptophan metabolism
